One subsystem of AGORA2 Dorea formicigenerans ERR2221255, a genome-scale metabolic model of Dorea formicigenerans ERR2221255, version 2.01: 7 reactions and 3 genes.

- Fe2+ + Protoporphyrin => 2 proton + Protoheme in the cytosol. Ferrochelatase, Cytosol, no gene assigned. MetaNetX MNXR70157.
- L-Glutamate 1-semialdehyde <=> 5-Amino-4-oxopentanoate in the cytosol. glutamate-1-semialdehyde aminotransferase (EC 5.4.3.8), no gene assigned. MetaNetX MNXR2422.
- 2 5-Amino-4-oxopentanoate => 2 Water + proton + Porphobilinogen in the cytosol. Porphobilinogen Synthase (EC 4.2.1.24), no gene assigned. Rhea 24067; KEGG R00036; MetaNetX MNXR103095.
- Water + 4 Porphobilinogen => Hydroxymethylbilane + 4 Ammonium in the cytosol. Hydroxymethylbilane Synthase (EC 2.5.1.61, 4.3.1.8), encoded by ERR2221255.contigs.RAST.CDS.814. Rhea 13188; KEGG R00084; MetaNetX MNXR100658.
- Hydroxymethylbilane => Water + Uroporphyrinogen III in the cytosol. Uroporphyrinogen-Iii Synthase (EC 4.2.1.75), encoded by ERR2221255.contigs.RAST.CDS.813. KEGG R03165; MetaNetX MNXR105139.
- 4 proton + Uroporphyrinogen III => 4 Carbon dioxide + Coproporphyrinogen III in the cytosol. Uroporphyrinogen Decarboxylase (Uroporphyrinogen Iii) (EC 4.1.1.37), no gene assigned. KEGG R03197; MetaNetX MNXR105140.
- Coproporphyrinogen III + 2 proton + O2 => 2 Carbon dioxide + 2 Water + Protoporphyrinogen IX in the cytosol. Coproporphyrinogen Oxidase (O2 Required) (EC 1.3.3.3), encoded by ERR2221255.contigs.RAST.CDS.2239. Rhea 18260; KEGG R03220; MetaNetX MNXR96880.

Genes: ERR2221255.contigs.RAST.CDS.2239, ERR2221255.contigs.RAST.CDS.814, ERR2221255.contigs.RAST.CDS.813

Subsystem: Heme synthesis